Clusters of the STRING functional association network
Organism: Erythranthe guttata
Each line gives the genes, then the name.

A0A022PQM8, A0A022Q3B3, A0A022QSQ3, A0A022RAC3, A0A022RP74, A0A022S3R4 -> Mixed, incl. Fatty-acid-binding protein 1, and A20-like zinc finger
A0A022PQ90, A0A022PRS3, A0A022PW99, A0A022PYY2, A0A022Q0U5, A0A022Q5L9, A0A022Q5T2, A0A022Q7F5, A0A022Q9U3, A0A022QDE1, A0A022QE09, A0A022QET7, A0A022QGE8, A0A022QHL9, A0A022QTV9, A0A022QUR7, A0A022R2V3, A0A022R644, A0A022RA29, A0A022RA64, A0A022RC38, A0A022RDL0, A0A022RIR3, A0A022RNB0, A0A022RPG5, A0A022RQ29, A0A022RSU5, A0A022RVT3, A0A022RWP0, A0A022S2Y9 -> Mixed, incl. Zinc finger, A20-type, and EamA domain
A0A022PQ90, A0A022PW99, A0A022PYY2, A0A022Q9U3, A0A022QE09, A0A022QET7, A0A022QHL9, A0A022QTV9, A0A022QUR7, A0A022R644, A0A022RC38, A0A022RIR3, A0A022RQ29, A0A022RSU5, A0A022S2Y9 -> Zinc finger, A20-type, and Pollen allergen Ole e 1 family
A0A022PQ90, A0A022Q9U3, A0A022QE09, A0A022QUR7, A0A022RQ29 -> Pollen allergen Ole e 1 family, and Multicopper oxidase
A0A022QTV9, A0A022R644, A0A022RC38, A0A022RIR3, A0A022RSU5 -> A20-like zinc finger, and Zinc finger, CCCH-type superfamily
A0A022PRS3, A0A022Q0U5, A0A022Q5T2, A0A022Q7F5, A0A022QDE1, A0A022R2V3, A0A022RA29, A0A022RA64, A0A022RDL0, A0A022RNB0, A0A022RVT3, A0A022RWP0 -> Mixed, incl. EamA domain, and Nodulin-like
A0A022PRS3, A0A022QDE1, A0A022RDL0, A0A022RVT3, A0A022RWP0 -> Mixed, incl. E+ motif, and EamA domain
A0A022Q7F5, A0A022R2V3, A0A022RA29, A0A022RA64, A0A022RNB0 -> WAT1-related protein, and Nodulin-like
A0A022PTW8, A0A022PU14, A0A022PWY9, A0A022PYS2, A0A022PYU3, A0A022PZR3, A0A022Q1I4, A0A022Q7X9, A0A022QCC3, A0A022QDV6, A0A022QJ35, A0A022QM87, A0A022QMQ2, A0A022QR91, A0A022QY14, A0A022R1N5, A0A022R4Y7, A0A022R6T7, A0A022R7H5, A0A022RAS5, A0A022RD14, A0A022RHY5, A0A022RMC8, A0A022RTK7, A0A022RUM2, A0A022RY51, A0A022S2P9 -> Mixed, incl. Transcriptional Coactivator p15 (PC4), and Domain in transcription factors and synapse-associated proteins
A0A022PTW8, A0A022PU14, A0A022PWY9, A0A022PYU3, A0A022PZR3, A0A022Q1I4, A0A022Q7X9, A0A022QDV6, A0A022QM87, A0A022QR91, A0A022QY14, A0A022R1N5, A0A022R4Y7, A0A022R6T7, A0A022R7H5, A0A022RAS5, A0A022RHY5, A0A022RY51 -> Mixed, incl. Transcriptional Coactivator p15 (PC4), and Histidine triad (HIT) protein
A0A022PU14, A0A022PYU3, A0A022PZR3, A0A022Q1I4, A0A022Q7X9, A0A022QDV6, A0A022QM87, A0A022QY14, A0A022R6T7, A0A022RAS5, A0A022RY51 -> Transcriptional Coactivator p15 (PC4), and Proteasome assembly
A0A022Q7X9, A0A022QDV6, A0A022QM87, A0A022R6T7, A0A022RY51 -> RNA polymerase II transcriptional coactivator Sub1/Tcp4-like, and Proteasome assembly
A0A022PTW8, A0A022PWY9, A0A022QR91, A0A022R4Y7, A0A022R7H5 -> Histidine triad (HIT) protein, and COMM domain
A0A022QJ35, A0A022QMQ2, A0A022RD14, A0A022RMC8, A0A022RTK7 -> Domain in transcription factors and synapse-associated proteins, and Kelch motif
A0A022PR98, A0A022PXS6, A0A022Q156, A0A022Q487, A0A022Q631, A0A022Q6C2, A0A022QIV1, A0A022QKM8, A0A022QLI6, A0A022QP17, A0A022QUA1, A0A022QV53, A0A022R1E6, A0A022R449, A0A022R6J7, A0A022R938, A0A022RDI9, A0A022REK2, A0A022RG59, A0A022RI76, A0A022RJC5, A0A022RKZ5, A0A022RTH2, A0A022RXK3, A0A022S0R1 -> Mixed, incl. Glycosyl hydrolase family 100, and Arsenite methyltransferase-like
A0A022Q156, A0A022Q487, A0A022QP17, A0A022QUA1, A0A022R1E6, A0A022R449, A0A022R6J7, A0A022R938, A0A022RDI9, A0A022REK2, A0A022RG59, A0A022RJC5, A0A022RKZ5, A0A022RTH2, A0A022RXK3, A0A022S0R1 -> Glycosyl hydrolase family 100, and SnoaL-like domain
A0A022R449, A0A022R6J7, A0A022R938, A0A022RDI9, A0A022REK2, A0A022RG59, A0A022RJC5, A0A022RKZ5, A0A022RTH2, A0A022RXK3, A0A022S0R1 -> Glycosyl hydrolase family 100, and GDSL-like Lipase/Acylhydrolase
A0A022R449, A0A022RDI9, A0A022REK2, A0A022RTH2, A0A022RXK3, A0A022S0R1 -> Glycosyl hydrolase family 100, and GDSL-like Lipase/Acylhydrolase
A0A022PR98, A0A022PXS6, A0A022Q631, A0A022Q6C2, A0A022QV53 -> Arsenite methyltransferase-like, and Protein of unknown function DUF1365
A0A022PNM7, A0A022PPS6, A0A022PPT0, A0A022PRD3, A0A022PRD8, A0A022PRT1, A0A022PS52, A0A022PSL0, A0A022PU39, A0A022PVQ4, A0A022PVQ8, A0A022PVS2, A0A022PVV8, A0A022PX62, A0A022PXW3, A0A022PZ46, A0A022PZ69, A0A022QBW6, A0A022QDS9, A0A022QG49, A0A022QGV9, A0A022QK21, A0A022QMH8, A0A022QRU0, A0A022QSD4, A0A022QTF8, A0A022QU49, A0A022QUL2, A0A022QV99, A0A022QVR9, A0A022QW68, A0A022QWT8, A0A022QX67, A0A022QX98, A0A022QXL0, A0A022QXV8, A0A022QYD3, A0A022R0H3, A0A022R1E8, A0A022R1T9, A0A022R345, A0A022R8H1, A0A022R9L4, A0A022REC0, A0A022RGJ5, A0A022RHT3, A0A022RKK4, A0A022RMM3, A0A022RPB7, A0A022RPT7, A0A022RTN5, A0A022RUE5, A0A022RVY6, A0A022S254, A0A022S2K1, A0A022S4J9, A0A022S540 -> Mixed, incl. Phosphate permease, and Solute carrier family 13
A0A022PNM7, A0A022PPS6, A0A022PPT0, A0A022PRD3, A0A022PRD8, A0A022PRT1, A0A022PSL0, A0A022PU39, A0A022PVQ4, A0A022PVQ8, A0A022PVS2, A0A022PVV8, A0A022PX62, A0A022PZ46, A0A022QBW6, A0A022QG49, A0A022QK21, A0A022QMH8, A0A022QRU0, A0A022QSD4, A0A022QTF8, A0A022QU49, A0A022QUL2, A0A022QV99, A0A022QVR9, A0A022QW68, A0A022QWT8, A0A022QX67, A0A022QX98, A0A022QXL0, A0A022QXV8, A0A022QYD3, A0A022R0H3, A0A022R1T9, A0A022R345, A0A022R9L4, A0A022REC0, A0A022RGJ5, A0A022RHT3, A0A022RKK4, A0A022RMM3, A0A022RPT7, A0A022RTN5, A0A022RUE5, A0A022RVY6, A0A022S254, A0A022S2K1, A0A022S4J9, A0A022S540 -> Mixed, incl. Phosphate permease, and Solute carrier family 13
A0A022PNM7, A0A022PPS6, A0A022PPT0, A0A022PRD3, A0A022PRD8, A0A022PRT1, A0A022PSL0, A0A022PU39, A0A022PVQ4, A0A022PVQ8, A0A022PVV8, A0A022PX62, A0A022PZ46, A0A022QBW6, A0A022QK21, A0A022QMH8, A0A022QRU0, A0A022QSD4, A0A022QTF8, A0A022QU49, A0A022QUL2, A0A022QVR9, A0A022QWT8, A0A022QX67, A0A022QX98, A0A022QXL0, A0A022QXV8, A0A022QYD3, A0A022R1T9, A0A022R345, A0A022R9L4, A0A022REC0, A0A022RGJ5, A0A022RHT3, A0A022RKK4, A0A022RMM3, A0A022RPT7, A0A022RUE5, A0A022RVY6, A0A022S254, A0A022S2K1, A0A022S4J9, A0A022S540 -> Mixed, incl. Phosphate permease, and Solute carrier family 13
A0A022PNM7, A0A022PPS6, A0A022PPT0, A0A022PRD3, A0A022PRT1, A0A022PSL0, A0A022PVQ4, A0A022PVV8, A0A022QMH8, A0A022QRU0, A0A022QSD4, A0A022QU49, A0A022QUL2, A0A022QWT8, A0A022QXV8, A0A022R1T9, A0A022REC0, A0A022RGJ5, A0A022RMM3, A0A022S4J9, A0A022S540 -> Solute carrier family 13, and Phosphate permease
A0A022PYI3, A0A022Q3W5, A0A022QAT0, A0A022R4F5, A0A022RG19, A0A022RRF9, A0A022S159 -> Mixed, incl. Heat shock protein Hsp90 family, and Co-chaperone protein p23-like
A0A022PNM7, A0A022PPS6, A0A022PPT0, A0A022PRD3, A0A022PSL0, A0A022PVQ4, A0A022PVV8, A0A022QMH8, A0A022QRU0, A0A022QWT8, A0A022QXV8, A0A022R1T9, A0A022RGJ5, A0A022RMM3, A0A022S4J9, A0A022S540 -> Solute carrier family 13, and Phosphate permease
A0A022PNM7, A0A022PSL0, A0A022PVQ4, A0A022PVV8, A0A022QMH8, A0A022QRU0, A0A022QXV8, A0A022R1T9, A0A022RGJ5, A0A022S4J9, A0A022S540 -> Solute carrier family 13, and Phosphate permease
A0A022PNM7, A0A022PVV8, A0A022QXV8, A0A022R1T9, A0A022RGJ5, A0A022S4J9 -> Citrate carrier CitT-related, and CorA, cytoplasmic domain
A0A022PZ46, A0A022QBW6, A0A022QK21, A0A022QTF8, A0A022QVR9, A0A022QX98, A0A022QXL0, A0A022QYD3, A0A022R345, A0A022R9L4, A0A022RHT3, A0A022RKK4, A0A022RPT7, A0A022RUE5, A0A022RVY6, A0A022S254, A0A022S2K1 -> SPX domain-containing protein, and Cyclin PHO80-like
A0A022PZ46, A0A022QBW6, A0A022QYD3, A0A022R345, A0A022RHT3, A0A022S254 -> Mixed, incl. SPX domain-containing protein, and Cyclin PHO80-like
A0A022QK21, A0A022QVR9, A0A022QX98, A0A022QXL0, A0A022R9L4, A0A022RVY6, A0A022S2K1 -> Cyclin PHO80-like, and SPX domain-containing protein
A0A022PXW3, A0A022QDS9, A0A022R1E8, A0A022R8H1, A0A022RPB7 -> Nicotinate transport, and Exon-exon junction complex
A0A022PS27, A0A022PSV1, A0A022PU44, A0A022PWR8, A0A022Q5Z6, A0A022Q6T4, A0A022QAH8, A0A022QBU6, A0A022QDC0, A0A022QGC3, A0A022QKI3, A0A022QL30, A0A022QR76, A0A022QRU3, A0A022QZ59, A0A022QZH3, A0A022R0J3, A0A022RGM3, A0A022RGN6, A0A022RH73, A0A022RJ36, A0A022RJF0, A0A022RP90, A0A022RVI1, A0A022S592, A0A022S5Z9 -> Ammonium transmembrane transport, and Response to herbicide
A0A022PSV1, A0A022PU44, A0A022PWR8, A0A022Q5Z6, A0A022Q6T4, A0A022QAH8, A0A022QBU6, A0A022QDC0, A0A022QGC3, A0A022QKI3, A0A022QR76, A0A022QZ59, A0A022R0J3, A0A022RGM3, A0A022RGN6, A0A022RH73, A0A022RJ36, A0A022RJF0, A0A022RVI1, A0A022S592, A0A022S5Z9 -> Ammonium transporter, and Regulation of nitrogen utilization
A0A022PU44, A0A022Q5Z6, A0A022Q6T4, A0A022QAH8, A0A022QDC0, A0A022QKI3, A0A022QZ59, A0A022R0J3, A0A022RGM3, A0A022RGN6, A0A022RH73, A0A022RJ36, A0A022RJF0, A0A022RVI1, A0A022S592, A0A022S5Z9 -> Ammonia transport, and Regulation of nitrogen utilization
A0A022Q6T4, A0A022QAH8, A0A022QDC0, A0A022QKI3, A0A022QZ59, A0A022RGM3, A0A022RGN6, A0A022RH73, A0A022S592, A0A022S5Z9 -> Ammonia transport, and Regulation of nitrogen utilization
A0A022Q6T4, A0A022QAH8, A0A022QDC0, A0A022RGM3, A0A022S5Z9 -> Ammonia transport
A0A022PSV1, A0A022PWR8, A0A022QBU6, A0A022QGC3, A0A022QR76 -> Ammonium transporter, and Response to herbicide
A0A022PTB9, A0A022PZY6, A0A022Q0X2, A0A022Q1I1, A0A022Q7F8, A0A022QBJ9, A0A022QF43, A0A022QH15, A0A022QK58, A0A022QLD8, A0A022QLJ5, A0A022R0E2, A0A022R2V6, A0A022R3J9, A0A022RI85, A0A022RPL3 -> Inorganic H+ pyrophosphatase, and Potassium channel activity
A0A022PZY6, A0A022Q1I1, A0A022QF43, A0A022QK58, A0A022QLD8 -> Ion channel
A0A022Q7F8, A0A022QH15, A0A022QLJ5, A0A022R2V6, A0A022R3J9 -> Mixed, incl. Inorganic H+ pyrophosphatase, and KHA domain
